EMBL GEMs Microbacterium testaceum StLB037: Alternate Carbon Metabolism
Organism: Microbacterium testaceum StLB037
95 reactions and 88 genes.
The model file names no subsystems; reactions are grouped by the subsystem or pathway that their identifiers have in BiGG, VMH, KEGG or MetaCyc, so a group may be only a fragment of its pathway.

1. S-Propane-1,2-diol facilitated transport
   (S)-Propane-1,2-diol [extracellular space] <=> (S)-Propane-1,2-diol [cytosol]

2. 2-dehydro-D-gluconate reductase (NADH)
   H+ + NADH + 2-Dehydro-D-gluconate => D-Gluconate + NAD+  (cytosol)
   Genes: WP_043361102.1

3. 5-dehydro-D-gluconate reductase, EC 1.1.1.69
   5-Dehydro-D-gluconate + H+ + NADPH <=> D-Gluconate + NADP+  (cytosol)
   Genes: WP_013586057.1

4. Gluconokinase, EC 2.7.1.12
   ATP + D-Gluconate => 6-Phospho-D-gluconate + ADP + H+  (cytosol)
   Genes: WP_013586054.1

5. 2-dehydro-D-gluconate reductase (NADPH), EC 1.1.1.215
   H+ + NADPH + 2-Dehydro-D-gluconate => D-Gluconate + NADP+  (cytosol)
   Genes: WP_043361102.1

6. 2hh24dd hydratase
   H2O + 2-Hydroxyhepta-2-4-dienedioate => 2,4-Dihydroxyhept-2-enedioate  (cytosol)
   Genes: WP_013583769.1

7. 2,4-dihydroxyhept-2-ene-1,7-dioic acid aldolase, EC 4.1.2.52
   2,4-Dihydroxyhept-2-enedioate => Pyruvate + Succinic semialdehyde  (cytosol)
   Genes: WP_013583770.1

8. 2-dehydro-3-deoxy-6-phosphogalactonate aldolase, EC 4.1.2.55
   2-Dehydro-3-deoxy-D-galactonate 6-phosphate <=> Glyceraldehyde 3-phosphate + Pyruvate  (cytosol)
   Genes: WP_080575499.1

9. Methylisocitrate lyase, EC 4.1.3.30
   Methylisocitrate <=> Pyruvate + Succinate  (cytosol)
   Genes: WP_013585752.1

10. Aldehyde dehydrogenase (phenylacetaldehyde, NAD), EC 1.2.1.5
   H2O + NAD+ + Phenylacetaldehyde <=> 2 H+ + NADH + Phenylacetic acid  (cytosol)
   Genes: WP_013583760.1 or WP_013584147.1

11. Phenylacetate-CoA ligase, EC 6.2.1.30
   ATP + CoA + Phenylacetic acid => AMP + Phenylacetyl-CoA + Diphosphate  (cytosol)
   Genes: WP_013585875.1 or WP_043362814.1

12. Ring 1,2-phenylacetyl-CoA epoxidase (NADPH)
   H+ + NADPH + O2 + Phenylacetyl-CoA => H2O + NADP+ + Ring 1,2-epoxyphenylacetyl-CoA  (cytosol)
   Genes: WP_013585877.1 and WP_013585878.1 and WP_013585879.1 and WP_013585880.1 and WP_013585881.1

13. Ring 1,2-epoxyphenylacetyl-CoA isomerase (oxepin-CoA forming)
   Ring 1,2-epoxyphenylacetyl-CoA <=> 2-oxepin-2(3H)-ylideneacetyl-CoA  (cytosol)
   Genes: WP_013584991.1

14. Oxepin-CoA hydrolase/ 3-oxo-5,6-dehydrosuberyl-CoA semialdehyde dehydrogenase (NADP+)
   2-oxepin-2(3H)-ylideneacetyl-CoA + 2 H2O + NADP+ => 3-oxo-5,6-dehydrosuberyl-CoA + 2 H+ + NADPH  (cytosol)
   Genes: WP_013585873.1

15. 3-oxo-5,6-dehydrosuberyl-CoA thiolase, EC 2.3.1.223
   3-oxo-5,6-dehydrosuberyl-CoA + CoA => 2,3-dehydroadipyl-CoA + Acetyl-CoA  (cytosol)
   Genes: WP_013584991.1 and WP_013585870.1

16. 2,3-dehydroadipyl-CoA hydratase, EC 4.2.1.17
   2,3-dehydroadipyl-CoA + H2O <=> (3S)-3-Hydroxyadipyl-CoA  (cytosol)
   Genes: WP_013585882.1

17. 3-hydroxyadipyl-CoA dehydrogenase (NAD+), EC 1.1.1.35
   (3S)-3-Hydroxyadipyl-CoA + NAD+ <=> H+ + NADH + 3-Oxoadipyl-CoA  (cytosol)

18. Aldehyde dehydrogenase (propanal, NADP)
   H2O + NADP+ + Propanal => 2 H+ + NADPH + Propionate (n-C3:0)  (cytosol)
   Genes: WP_013584619.1

19. Propionate kinase, EC 2.7.2.15
   ADP + Propanoyl phosphate <=> ATP + Propionate (n-C3:0)  (cytosol)
   Genes: WP_013585714.1

20. Aldehyde dehydrogenase (butanal, NAD)
   Butanal + H2O + NAD+ => Butyrate (n-C4:0) + 2 H+ + NADH  (cytosol)
   Genes: WP_013583767.1

21. Butyraldehyde:ferredoxin oxidoreductase
   Butanal + H2O + Ferredoxin (oxidized form 4:2) <=> Butyrate (n-C4:0) + 3 H+ + Ferredoxin (reduced form 4:2)  (cytosol)

22. 3-methyl-2-oxopentanoate dehydrogenase (ferredoxin)
   (S)-3-Methyl-2-oxopentanoate + CoA + Ferredoxin (oxidized form 4:2) <=> CO2 + H+ + 2-Methylbutanoyl-CoA + Ferredoxin (reduced form 4:2)  (cytosol)

23. Allantoate amidohydrolase, EC 3.5.3.9
   Allantoate + 2 H+ + 2 H2O => CO2 + 2 Ammonium + (-)-Ureidoglycolate  (cytosol)
   Genes: WP_013584414.1 or WP_013584862.1

24. N-acetyl-D-mannosamine kinase, EC 2.7.1.60
   N-Acetyl-D-mannosamine + ATP => N-Acetyl-D-mannosamine 6-phosphate + ADP + H+  (cytosol)

25. N-acetylmannosamine 6-phosphate epimerase, EC 5.1.3.9
   N-Acetyl-D-mannosamine 6-phosphate <=> N-Acetyl-D-glucosamine 6-phosphate  (cytosol)

26. N-acetylglucosamine-6-phosphate deacetylase, EC 3.5.1.25
   N-Acetyl-D-glucosamine 6-phosphate + H2O => Acetate + D-Glucosamine 6-phosphate  (cytosol)
   Genes: WP_013584517.1 or WP_013586252.1

27. Glucosamine-6-phosphate deaminase, EC 3.5.99.6
   D-Glucosamine 6-phosphate + H2O => D-Fructose 6-phosphate + Ammonium  (cytosol)
   Genes: WP_013584526.1

28. Mannitol-1-phosphate 5-dehydrogenase, EC 1.1.1.17
   D-Mannitol 1-phosphate + NAD+ <=> D-Fructose 6-phosphate + H+ + NADH  (cytosol)
   Genes: WP_013583704.1

29. Mannose-6-phosphate isomerase, EC 5.3.1.8
   D-Mannose 6-phosphate <=> D-Fructose 6-phosphate  (cytosol)
   Genes: WP_013583638.1 or WP_013585256.1

30. L-arabinose isomerase, EC 5.3.1.4
   L-Arabinose <=> L-Ribulose  (cytosol)
   Genes: WP_013585306.1

31. L-ribulokinase (L-ribulose), EC 2.7.1.16
   ATP + L-Ribulose => ADP + H+ + L-Ribulose 5-phosphate  (cytosol)
   Genes: WP_013585305.1

32. L-ribulose-phosphate 4-epimerase, EC 5.1.3.4
   L-Ribulose 5-phosphate <=> D-Xylulose 5-phosphate  (cytosol)
   Genes: WP_080575412.1

33. Arginine deiminase, EC 3.5.3.6
   L-Arginine + H2O => L-Citrulline + Ammonium  (cytosol)
   Genes: WP_013585057.1

34. 3,5-cyclic-nucleotide phosphodiesterase
   H2O + Cyclic diguanosine monophosphate => H+ + 5-Phosphoguanylyl(3->5)guanosine  (cytosol)
   Genes: WP_013585852.1

35. Cytidine hydrolase, EC 3.2.2.8
   Cytidine + H2O => Cytosine + D-Ribose  (cytosol)
   Genes: WP_013585415.1

36. Ribokinase, EC 2.7.1.15
   ATP + D-Ribose => ADP + H+ + Alpha-D-Ribose 5-phosphate  (cytosol)
   Genes: WP_013584257.1 or WP_013585963.1

37. Formyl-CoA Transferase, EC 2.8.3.16
   Formyl-CoA + Oxalate <=> Formate + Oxalyl-CoA  (cytosol)
   Genes: WP_013585658.1

38. Fructose-1-phosphate kinase, EC 2.7.1.56
   ATP + D-Fructose 1-phosphate => ADP + D-Fructose 1,6-bisphosphate + H+  (cytosol)
   Genes: WP_013586305.1

39. L-galactonate oxidoreductase, EC 1.1.1.
   L-Galactonate + NAD+ => H+ + NADH + D-Tagaturonate  (cytosol)
   Genes: WP_013585657.1

40. Glucuronate isomerase (D-galacturonate), EC 5.3.1.12
   D-Galacturonate <=> D-Tagaturonate  (cytosol)

41. Galactonate dehydratase, EC 4.2.1.6
   D-Galactonate => 2-Dehydro-3-deoxy-D-galactonate + H2O  (cytosol)
   Genes: WP_013584280.1

42. 2-dehydro-3-deoxygalactonokinase, EC 2.7.1.58
   2-Dehydro-3-deoxy-D-galactonate + ATP => 2-Dehydro-3-deoxy-D-galactonate 6-phosphate + ADP + H+  (cytosol)

43. A-galactosidase (melibiose), EC 3.2.1.22
   H2O + Melibiose => D-Galactose + D-Glucose  (cytosol)
   Genes: WP_013585166.1 or WP_013585236.1 or WP_013585240.1 or WP_013585961.1

44. Galactokinase, EC 2.7.1.6
   ATP + D-Galactose <=> ADP + Alpha-D-Galactose 1-phosphate + H+  (cytosol)
   Genes: WP_013585157.1

45. UDPglucose--hexose-1-phosphate uridylyltransferase, EC 2.7.7.12
   Alpha-D-Galactose 1-phosphate + UDPglucose <=> D-Glucose 1-phosphate + UDPgalactose  (cytosol)

46. Phosphoglucomutase, EC 5.4.2.5
   D-Glucose 1-phosphate <=> D-Glucose 6-phosphate  (cytosol)
   Genes: WP_013585190.1 or WP_013585876.1

47. Alpha,alpha-trehalose-phosphate synthase (UDP-forming), EC 2.4.1.15
   D-Glucose 6-phosphate + UDPglucose => H+ + Alpha,alpha'-Trehalose 6-phosphate + UDP  (cytosol)
   Genes: WP_013586277.1

48. Trehalose-phosphatase, EC 3.1.3.12
   H2O + Alpha,alpha'-Trehalose 6-phosphate => Phosphate + Trehalose  (cytosol)
   Genes: WP_013585715.1 and WP_013586278.1

49. Maltose trehalose isomerase, EC 5.4.99.16
   Trehalose <=> Maltose  (cytosol)
   Genes: WP_013585839.1

50. UDPglucose 4-epimerase, EC 5.1.3.2
   UDPglucose <=> UDPgalactose  (cytosol)
   Genes: WP_013583655.1 or WP_013584131.1 or WP_013585737.1

51. Xylose isomerase, EC 5.3.1.5
   D-Glucose <=> D-Fructose  (cytosol)
   Genes: WP_013585296.1

52. Hexokinase (D-fructose:ATP), EC 2.7.1.4
   ATP + D-Fructose => ADP + D-Fructose 6-phosphate + H+  (cytosol)
   Genes: WP_013584301.1 or WP_013584326.1 or WP_013584525.1

53. Glycerol kinase, EC 2.7.1.30
   ATP + Glycerol => ADP + Glycerol 3-phosphate + H+  (cytosol)
   Genes: WP_013583492.1

54. Glycerol-3-phosphate dehydrogenase (NADP), EC 1.1.1.94
   Glycerol 3-phosphate + NADP+ <=> Dihydroxyacetone phosphate + H+ + NADPH  (cytosol)
   Genes: WP_013586320.1

55. Rhamnulose-1-phosphate aldolase, EC 4.1.2.19
   L-Rhamnulose 1-phosphate <=> Dihydroxyacetone phosphate + L-Lactaldehyde  (cytosol)

56. Lactaldehyde dehydrogenase, EC 1.2.1.22
   H2O + L-Lactaldehyde + NAD+ => 2 H+ + L-Lactate + NADH  (cytosol)
   Genes: WP_013583767.1 or WP_013584619.1

57. Glucuronate isomerase (D-glucuronate), EC 5.3.1.12
   D-Glucuronate <=> D-Fructuronate  (cytosol)

58. Mannonate oxidoreductase, EC 1.1.1.57
   D-Mannonate + NAD+ <=> D-Fructuronate + H+ + NADH  (cytosol)
   Genes: WP_013584283.1

59. Hydroxypyruvate isomerase, EC 5.3.1.22
   Hydroxypyruvate <=> 2-Hydroxy-3-oxopropanoate  (cytosol)
   Genes: WP_013584810.1

60. Tartronate semialdehyde reductase, EC 1.1.1.60
   2-Hydroxy-3-oxopropanoate + H+ + NADH <=> (R)-Glycerate + NAD+  (cytosol)
   Genes: WP_013586059.1

61. Hydroxypyruvate reductase (NADH), EC 1.1.1.81
   H+ + Hydroxypyruvate + NADH => (R)-Glycerate + NAD+  (cytosol)
   Genes: WP_043361102.1

62. Hydroxypyruvate reductase (NADPH), EC 1.1.1.81
   H+ + Hydroxypyruvate + NADPH => (R)-Glycerate + NADP+  (cytosol)
   Genes: WP_043361102.1

63. L-idonate 5-dehydrogenase, EC 1.1.1.366
   5-Dehydro-D-gluconate + H+ + NADH <=> L-Idonate + NAD+  (cytosol)
   Genes: WP_013584282.1 or WP_013586058.1

64. L-indonate 5-dehydrogenase (NADP), EC 1.1.1.264
   5-Dehydro-D-gluconate + H+ + NADPH => L-Idonate + NADP+  (cytosol)
   Genes: WP_013584282.1 or WP_013586058.1

65. Ketoinositol reductase
   Myo-Inositol + NADP+ <=> H+ + NADPH + 2-Inosose  (cytosol)
   Genes: WP_043362470.1

66. B-galactosidase, EC 3.2.1.23
   H2O + Lactose => D-Galactose + D-Glucose  (cytosol)
   Genes: WP_013584804.1 or WP_013585130.1 or WP_013585163.1 or WP_013585959.1

67. B-galactosidase, EC 3.2.1.23
   H2O + Lactose => D-Galactose + D-Glucose  (periplasm)
   Genes: WP_013584804.1

68. 2-methylcitrate synthase, EC 2.3.3.5
   H2O + Oxaloacetate + Propanoyl-CoA => 2-Methylcitrate + CoA + H+  (cytosol)
   Genes: WP_080575378.1

69. Maltodextrin glucosidase (maltoheptaose), EC 3.2.1.20
   H2O + Maltoheptaose => D-Glucose + Maltohexaose  (cytosol)
   Genes: WP_013585236.1 or WP_013585240.1

70. Maltodextrin glucosidase (maltohexaose), EC 3.2.1.20
   H2O + Maltohexaose => D-Glucose + Maltopentaose  (cytosol)
   Genes: WP_013585236.1 or WP_013585240.1

71. Maltodextrin glucosidase (maltopentaose), EC 3.2.1.74
   H2O + Maltopentaose => D-Glucose + Maltotetraose  (cytosol)
   Genes: WP_013585236.1 or WP_013585240.1

72. Maltodextrin glucosidase (maltotetraose)
   H2O + Maltotetraose => D-Glucose + Maltotriose  (cytosol)
   Genes: WP_013585236.1 or WP_013585240.1

73. Maltodextrin glucosidase (maltotriose), EC 3.2.1.20
   H2O + Maltotriose => D-Glucose + Maltose  (cytosol)
   Genes: WP_013585236.1 or WP_013585240.1

74. D-mannonate hydrolyase, EC 4.2.1.8
   D-Mannonate => 2-Dehydro-3-deoxy-D-gluconate + H2O  (cytosol)

75. 2-dehydro-3-deoxygluconokinase, EC 2.7.1.45
   2-Dehydro-3-deoxy-D-gluconate + ATP => 2-Dehydro-3-deoxy-D-gluconate 6-phosphate + ADP + H+  (cytosol)
   Genes: WP_013584278.1

76. 2-oxopent-4-enoate hydratase, EC 4.2.1.80
   H2O + 2-Oxopent-4-enoate => 4-Hydroxy-2-oxopentanoate  (cytosol)
   Genes: WP_013583769.1

77. 4-hydroxy-2-oxopentanoate aldolase, EC 4.1.3.39
   4-Hydroxy-2-oxopentanoate => Acetaldehyde + Pyruvate  (cytosol)

78. Aldehyde dehydrogenase (acetaldehyde, NAD), EC 1.2.1.5
   Acetaldehyde + H2O + NAD+ => Acetate + 2 H+ + NADH  (cytosol)
   Genes: WP_013583275.1 or WP_013583767.1 or WP_013584255.1 or WP_013584619.1

79. Aldehyde dehydrogenase (acetaldehyde, NADP), EC 1.2.1.5
   Acetaldehyde + H2O + NADP+ => Acetate + 2 H+ + NADPH  (cytosol)
   Genes: WP_013584619.1

80. Phosphoglycolate phosphatase, EC 3.1.3.18
   2-Phosphoglycolate + H2O => Glycolate + Phosphate  (cytosol)
   Genes: WP_013584565.1

81. Glycolate oxidase
   Glycolate + Ubiquinone-8 => Glyoxylate + Ubiquinol-8  (cytosol)
   Genes: WP_013583776.1

82. Glycolate oxidase
   Glycolate + Menaquinone 8 => Glyoxylate + Menaquinol 8  (cytosol)
   Genes: WP_013583776.1

83. Glycolate oxidase
   2-Demethylmenaquinone 8 + Glycolate => 2-Demethylmenaquinol 8 + Glyoxylate  (cytosol)
   Genes: WP_013583776.1

84. Phosphomannomutase, EC 5.4.2.8
   D-Mannose 1-phosphate <=> D-Mannose 6-phosphate  (cytosol)
   Genes: WP_013583691.1 or WP_013583922.1

85. Mannose 6-phosphate phosphatase
   H2O + D-Mannose 6-phosphate => D-Mannose + Phosphate  (cytosol)
   Genes: WP_043362703.1

86. Hexokinase (D-mannose:ATP), EC 2.7.1.7
   ATP + D-Mannose => ADP + H+ + D-Mannose 6-phosphate  (cytosol)
   Genes: WP_013584326.1

87. Phosphopentomutase 2 (deoxyribose), EC 5.4.2.7
   2-Deoxy-D-ribose 1-phosphate <=> 2-Deoxy-D-ribose 5-phosphate  (cytosol)

88. Deoxyribose-phosphate aldolase, EC 4.1.2.4
   2-Deoxy-D-ribose 5-phosphate => Acetaldehyde + Glyceraldehyde 3-phosphate  (cytosol)
   Genes: WP_013584217.1 or WP_043361441.1

89. Phosphate acetyltransferase, EC 2.3.1.8
   Phosphate + Propanoyl-CoA => CoA + Propanoyl phosphate  (cytosol)

90. L-rhamnose isomerase, EC 5.3.1.14
   L-Rhamnose <=> L-Rhamnulose  (cytosol)
   Genes: WP_013585088.1

91. Rhamnulokinase, EC 2.7.1.5
   ATP + L-Rhamnulose => ADP + H+ + L-Rhamnulose 1-phosphate  (cytosol)
   Genes: WP_013585090.1

92. Sucrose hydrolyzing enzyme, EC 3.2.1.48
   H2O + Sucrose => D-Fructose + D-Glucose  (cytosol)

93. Uridine hydrolase, EC 3.2.2.3
   H2O + Uridine => D-Ribose + Uracil  (cytosol)
   Genes: WP_013585415.1

94. Xylose isomerase, EC 5.3.1.5
   D-Xylose <=> D-Xylulose  (cytosol)
   Genes: WP_013585296.1

95. Xylulokinase, EC 2.7.1.17
   ATP + D-Xylulose => ADP + H+ + D-Xylulose 5-phosphate  (cytosol)
   Genes: WP_013584219.1 or WP_013585297.1

Genes: WP_043361102.1, WP_013583769.1, WP_013586057.1, WP_013584517.1, WP_013586252.1, WP_013583760.1, WP_013584147.1, WP_013583275.1, WP_013583767.1, WP_013584255.1, WP_013584619.1, WP_013584414.1, WP_013584862.1, WP_013585306.1, WP_013585057.1, WP_013585852.1, WP_013585415.1, WP_013584278.1, WP_080575499.1, WP_013585882.1, WP_013583770.1, WP_013584217.1, WP_043361441.1, WP_013585658.1, WP_013586305.1, WP_013586320.1, WP_013584526.1, WP_013585657.1, WP_013584280.1, WP_013585157.1, WP_013585166.1, WP_013585236.1, WP_013585240.1, WP_013585961.1, WP_013583776.1, WP_013583492.1, WP_013586054.1, WP_013584326.1, WP_013584301.1, WP_013584525.1, WP_013584810.1, WP_013584282.1, WP_013586058.1, WP_043362470.1, WP_013584804.1, WP_013585130.1, WP_013585163.1, WP_013585959.1, WP_013583704.1, WP_013583638.1, WP_013585256.1, WP_013584283.1, WP_013585752.1, WP_080575378.1, WP_043362703.1, WP_013585839.1, WP_013585873.1, WP_013584991.1, WP_013585870.1, WP_013585877.1, WP_013585878.1, WP_013585879.1, WP_013585880.1, WP_013585881.1, WP_013585875.1, WP_043362814.1, WP_013584565.1, WP_013585190.1, WP_013585876.1, WP_013583691.1, WP_013583922.1, WP_013585714.1, WP_013584257.1, WP_013585963.1, WP_013585305.1, WP_080575412.1, WP_013585088.1, WP_013585090.1, WP_013585715.1, WP_013586278.1, WP_013586277.1, WP_013586059.1, WP_013583655.1, WP_013584131.1, WP_013585737.1, WP_013585296.1, WP_013584219.1, WP_013585297.1